Pathway: Autophagy - animal - Empidonax traillii (willow flycatcher)
KEGG pathway etl04140
Organism: Empidonax traillii (willow flycatcher) (Eukaryotes > Animals > Birds > Passeriformes)
Projected from a reference pathway through KEGG orthologs, so not all of it need apply to this organism.
Class: Cellular Processes > Transport and catabolism

Interactions and regulation (reference wiring, genes placed by orthology):
Key: -> activation, -| inhibition, => induced expression, =| repressed expression, --- binding, -+- dissociation, ..> indirect effect, -/- lost interaction, ... state change.
the complex of IGF1R + INS -> IRS1/IRS4/IRS2
the complex of IGF1R + INS -> HRAS group (HRAS, KRAS, NRAS, MRAS, RRAS2) (indirect effect)
IRS1/IRS4/IRS2 -> PIK3CD group (PIK3CD, PIK3CB, PIK3CA, PIK3R1, 114062212 [PIK3R1_2_3], 114069500 [PIK3R1_2_3])
PIK3CD group -> Phosphatidylinositol-3,4,5-trisphosphate (phosphorylation)
Phosphatidylinositol-3,4,5-trisphosphate -> PDPK1
PDPK1 -> AKT3/AKT1 (phosphorylation)
AKT3/AKT1 -| the complex of TSC2 + TSC1 (phosphorylation)
the complex of TSC2 + TSC1 -| RHEB
RHEB -> the complex of RPTOR + DEPTOR/114056414 [DEPTOR] + MTOR + MLST8
the complex of RPTOR + DEPTOR/114056414 [DEPTOR] + MTOR + MLST8 -> IGBP1; RPS6KB2/RPS6KB1
the complex of RPTOR + DEPTOR/114056414 [DEPTOR] + MTOR + MLST8 -| ULK1/ULK2; ATG13 (phosphorylation)
RPS6KB2/RPS6KB1 -| IRS1/IRS4/IRS2 (indirect effect)
IGBP1 -> PPP2CA/PPP2CB
PPP2CA/PPP2CB -| ULK1/ULK2 (dephosphorylation)
ULK1/ULK2 -> ATG2B; RB1CC1; ATG13; BECN1; AMBRA1; SMCR8 (phosphorylation)
ULK1/ULK2 -> ATG14
ULK1/ULK2 --- ATG101
ATG13 -> ATG9A/ATG9B; ATG14; VMP1
ATG13 --- RB1CC1; ATG101
RB1CC1 -> ATG16L1
VMP1 -> BECN1
BECN1 -> NRBF2; PIK3C3
NRBF2 -> PIK3C3
PIK3C3 -> 1-Phosphatidyl-D-myo-inositol (phosphorylation)
ATG14 -> NRBF2
ATG14 --- BECN1
ATG2B --- WIPI2/WIPI1/WDR45B
WIPI2/WIPI1/WDR45B -> ATG16L1
AMBRA1 -> BECN1 (phosphorylation)
AMBRA1 -> TRAF6
TRAF6 -> ULK1/ULK2 (ubiquitination)
HRAS group -> PDPK1 (indirect effect)
HRAS group -> RAF1
RAF1 -> MAP2K1/MAP2K2 (phosphorylation)
MAP2K1/MAP2K2 -> MAPK1 (phosphorylation)
MAPK1 -> the complex of TSC2 + TSC1 (phosphorylation)
PTEN -| Phosphatidylinositol-3,4,5-trisphosphate (dephosphorylation)
DEPTOR/114056414 [DEPTOR] -| MTOR
the complex of TBK1 + TANK -> SMCR8 (phosphorylation)
the complex of C9orf72 + WDR41 + SMCR8 -> RAB8A/114064739 [RAB39B]/114069762 [RAB39B]
RAB8A/114064739 [RAB39B]/114069762 [RAB39B] --- GDP
RAB8A/114064739 [RAB39B]/114069762 [RAB39B] --- GTP
RAB8A/114064739 [RAB39B]/114069762 [RAB39B] -> SQSTM1
RAB1A -> C9orf72
C9orf72 --- ULK1/ULK2; ATG13; RB1CC1
HIF1A -> DDIT4; BNIP3/114068880 [BNIP3] (indirect effect)
BNIP3/114068880 [BNIP3] -| RHEB; the complex of BCL2 + BCL2L1
the complex of BCL2 + BCL2L1 -| BECN1
DDIT4 -> the complex of TSC2 + TSC1
PRKCD -> MAPK8/MAPK10/MAPK9
MAPK8/MAPK10/MAPK9 -| the complex of BCL2 + BCL2L1 (phosphorylation)
the complex of 114067335 [RRAGA_B] + RRAGC/RRAGD -> the complex of RPTOR + DEPTOR/114056414 [DEPTOR] + MTOR + MLST8
MLST8 --- MTOR
STK11 -> PRKAA2/PRKAA1/114068623 [PRKAA] (phosphorylation)
PRKAA2/PRKAA1/114068623 [PRKAA] -> the complex of TSC2 + TSC1 (phosphorylation)
PRKAA2/PRKAA1/114068623 [PRKAA] -| RPTOR (phosphorylation)
RPTOR --- MTOR
CAMKK2 -> PRKAA2/PRKAA1/114068623 [PRKAA] (phosphorylation)
MAP3K7 -> PRKAA2/PRKAA1/114068623 [PRKAA] (phosphorylation)
PRKACB -| PRKAA2/PRKAA1/114068623 [PRKAA]; ULK1/ULK2; ATG13; GABARAPL2 group (GABARAPL2, GABARAPL1, MAP1LC3C, MAP1LC3B, MAP1LC3A, 114072747 [GABARAP]) (phosphorylation)
ITPR1 -| BECN1
TP53INP2 -> VMP1; GABARAPL2 group
STX17 -> ATG14
SUPT20H/114056068 [SUPT20H] -> ATG9A/ATG9B
SH3GLB1 -> UVRAG; ATG9A/ATG9B
UVRAG -| ATG14 (indirect effect)
UVRAG -> RUBCN; BECN1
RUBCN -| PIK3C3 (indirect effect)
ERN2/ERN1 -> MAPK8/MAPK10/MAPK9 (indirect effect)
EIF2AK3 phosphorylates EIF2S1
EIF2AK4 phosphorylates EIF2S1
DAPK1/DAPK3/DAPK2 -> BECN1 (phosphorylation)
HMGB1 -> BECN1
PIK3R4 -> PIK3C3
MTMR4 -| 1-Phosphatidyl-1D-myo-inositol 3-phosphate (dephosphorylation)
1-Phosphatidyl-1D-myo-inositol 3-phosphate -> WIPI2/WIPI1/WDR45B; ZFYVE1
MTMR14 -| 1-Phosphatidyl-1D-myo-inositol 3-phosphate (dephosphorylation)
ATG7 -> ATG12; GABARAPL2 group
ATG12 --- ATG5
ATG10 -> ATG12
ATG16L1 --- the complex of ATG5 + ATG12
RAB33B -> ATG16L1
the complex of ATG12 + ATG5 + ATG16L1 -> ATG3
the complex of ATG12 + ATG5 + ATG16L1 -> GABARAPL2 group (indirect effect)
ATG3 -> GABARAPL2 group
PRKCQ -> GABARAPL2 group (indirect effect)
ATG4C/ATG4A/ATG4B -> GABARAPL2 group
CFLAR -| ATG3
Phosphatidylethanolamine --- GABARAPL2 group
GABARAPL2 group --- SQSTM1 group (SQSTM1, NBR1, OPTN, CALCOCO2, TAX1BP1, WDFY3)
SQSTM1 group --- UBA52/RPS27A/UBC
STX17 --- SNAP29
SNAP29 --- 114072448 [VAMP8]
YKT6 --- SNAP29
SNAP29 --- STX7
GABARAPL2 group --- EPG5; PLEKHM1; VPS11 group (VPS11, VPS16, VPS18, VPS33A, VPS39, VPS41, 114070477 [VPS16]); BIRC6; GORASP1/GORASP2
EPG5 --- RAB7A/RAB7B
GORASP1/GORASP2 --- LAMP1/LAMP2
VPS11 group --- RAB7A/RAB7B
PLEKHM1 --- RAB7A/RAB7B

Genes:
PIK3C3 (114058250): phosphatidylinositol 3-kinase catalytic subunit type 3 [K00914; EC 2.7.1.137]
PIK3CD (114056876): LOW QUALITY PROTEIN: phosphatidylinositol 4,5-bisphosphate 3-kinase catalytic subunit delta isoform [K00922; EC 2.7.1.153]
PIK3CB (114057709): phosphatidylinositol 4,5-bisphosphate 3-kinase catalytic subunit beta isoform [K00922; EC 2.7.1.153]
PIK3CA (114062399): phosphatidylinositol 4,5-bisphosphate 3-kinase catalytic subunit alpha isoform [K00922; EC 2.7.1.153]
PTEN (114069647): phosphatidylinositol 3,4,5-trisphosphate 3-phosphatase and dual-specificity protein phosphatase PTEN [K01110; EC 3.1.3.16, 3.1.3.48, 3.1.3.67]
CTSB (114069201): cathepsin B [K01363; EC 3.4.22.1]
CTSL (114056020): cathepsin L [K01365; EC 3.4.22.15]
114067895: cathepsin L [K01365; EC 3.4.22.15]
CTSD (114059842): cathepsin D [K01379; EC 3.4.23.5]
114072405: cathepsin D [K01379; EC 3.4.23.5]
BCL2 (114065315): apoptosis regulator Bcl-2 [K02161]
PIK3R1 (114056772): phosphatidylinositol 3-kinase regulatory subunit alpha isoform X1 [K02649]
114062212: phosphatidylinositol 3-kinase regulatory subunit gamma isoform X1 [K02649]
114069500: phosphatidylinositol 3-kinase regulatory subunit beta-like [K02649]
HRAS (114064818): GTPase HRas [K02833]
UBA52 (114070027): ubiquitin-large subunit ribosomal protein L40e [K02927]
RPS27A (114066731): ubiquitin-small subunit ribosomal protein S27Ae [K02977]
TRAF6 (114056738): TNF receptor-associated factor 6 [K03175; EC 2.3.2.27]
EIF2S1 (114062528): eukaryotic translation initiation factor 2 subunit 1 [K03237]
PRKACB (114064916): cAMP-dependent protein kinase catalytic subunit beta isoform X1 [K04345; EC 2.7.11.11]
RAF1 (114059216): RAF proto-oncogene serine/threonine-protein kinase isoform X1 [K04366; EC 2.7.11.1]
MAP2K1 (114055284): dual specificity mitogen-activated protein kinase kinase 1 [K04368; EC 2.7.12.2]
MAP2K2 (114068839): dual specificity mitogen-activated protein kinase kinase 2 [K04369; EC 2.7.12.2]
MAPK1 (114061800): mitogen-activated protein kinase 1 [K04371; EC 2.7.11.24]
PPP2CA (114063911): serine\/threonine-protein phosphatase 2A catalytic subunit alpha isoform [K04382; EC 3.1.3.16]
PPP2CB (114069590): serine\/threonine-protein phosphatase 2A catalytic subunit beta isoform [K04382; EC 3.1.3.16]
MAP3K7 (114057792): mitogen-activated protein kinase kinase kinase 7 [K04427; EC 2.7.11.25]
MAPK8 (114054718): mitogen-activated protein kinase 8 isoform X1 [K04440; EC 2.7.11.24]
MAPK10 (114059149): mitogen-activated protein kinase 10 isoform X1 [K04440; EC 2.7.11.24]
MAPK9 (114065198): mitogen-activated protein kinase 9 isoform X1 [K04440; EC 2.7.11.24]
AKT3 (114059171): RAC-gamma serine/threonine-protein kinase [K04456; EC 2.7.11.1]
AKT1 (114066717): RAC-alpha serine/threonine-protein kinase isoform X1 [K04456; EC 2.7.11.1]
INS (114059852): insulin isoform X1 [K04526]
BCL2L1 (114063044): bcl-2-like protein 1 [K04570]
RPS6KB2 (114063332): ribosomal protein S6 kinase beta-2 isoform X1 [K04688; EC 2.7.11.1]
RPS6KB1 (114067697): ribosomal protein S6 kinase beta-1 [K04688; EC 2.7.11.1]
CFLAR (114055712): CASP8 and FADD-like apoptosis regulator [K04724]
ITPR1 (114062422): inositol 1,4,5-triphosphate receptor type 1 [K04958]
IGF1R (114054644): insulin-like growth factor 1 receptor [K05087; EC 2.7.10.1]
TBK1 (114059395): serine\/threonine-protein kinase TBK1 [K05410; EC 2.7.11.10]
PRKCD (114058791): novel protein kinase C delta type [K06068; EC 2.7.11.13]
PDPK1 (114061437): 3-phosphoinositide-dependent protein kinase 1 isoform X1 [K06276; EC 2.7.11.1]
LAMP1 (114057857): lysosome-associated membrane glycoprotein 1 [K06528]
LAMP2 (114064899): lysosome-associated membrane glycoprotein 2 isoform X1 [K06528]
IRS4 (114059692): insulin receptor substrate 4 [K07187]
IRS2 (114073373): insulin receptor substrate 2 isoform X1 [K07187]
PRKAA2 (114055190): 5'-AMP-activated protein kinase catalytic subunit alpha-2 [K07198; EC 2.7.11.31]
PRKAA1 (114063712): 5'-AMP-activated protein kinase catalytic subunit alpha-1 [K07198; EC 2.7.11.31]
114068623: 5'-AMP-activated protein kinase catalytic subunit alpha-1-like [K07198; EC 2.7.11.31]
MTOR (114056898): serine/threonine-protein kinase mTOR isoform X1 [K07203; EC 2.7.11.1]
RPTOR (114068210): regulatory-associated protein of mTOR isoform X1 [K07204]
TSC1 (114073788): hamartin isoform X1 [K07206]
TSC2 (114064312): tuberin isoform X1 [K07207]
RHEB (114062390): GTP-binding protein Rheb isoform X1 [K07208]
STK11 (114066360): serine/threonine-protein kinase 11 [K07298; EC 2.7.11.1]
CAMKK2 (114054952): calcium/calmodulin-dependent protein kinase kinase 2 [K07359; EC 2.7.11.17]
KRAS (114068618): GTPase KRas isoform X1 [K07827]
NRAS (114064402): GTPase NRas [K07828]
RRAS2 (114060401): ras-related protein R-Ras2 [K07830]
MRAS (114055508): LOW QUALITY PROTEIN: ras-related protein M-Ras [K07831]
RAB1A (114054874): LOW QUALITY PROTEIN: ras-related protein Rab-1A [K07874]
RAB7A (114057955): ras-related protein Rab-7a [K07897; EC 3.6.5.2]
RAB7B (114066526): ras-related protein Rab-7b [K07898]
RAB8A (114067126): ras-related protein Rab-8A [K07901]
RAB33B (114058386): ras-related protein Rab-33B [K07920]
114064739: ras-related protein Rab-39B [K07925]
114069762: ras-related protein Rab-39B-like [K07925]
MLST8 (114064322): target of rapamycin complex subunit LST8 isoform X1 [K08266]
HIF1A (114065853): hypoxia-inducible factor 1 alpha [K08268]
ULK2 (114070506): serine\/threonine-protein kinase ULK2 [K08269; EC 2.7.11.1]
DDIT4 (114067922): DNA-damage-inducible transcript 4 [K08270]
ATG13 (114058989): autophagy-related protein 13 isoform X1 [K08331]
PIK3R4 (114064275): phosphoinositide 3-kinase regulatory subunit 4 [K08333; EC 2.7.11.1]
BECN1 (114063601): beclin-1 [K08334]
ATG12 (114056456): ubiquitin-like protein ATG12 [K08336]
ATG7 (114059218): ubiquitin-like modifier-activating enzyme ATG7 isoform X1 [K08337]
ATG5 (114063136): autophagy protein 5 isoform X1 [K08339]
GABARAPL2 (114067507): gamma-aminobutyric acid receptor-associated protein-like 2 [K08341]
GABARAPL1 (114068608): gamma-aminobutyric acid receptor-associated protein-like 1 [K08341]
114072747: gamma-aminobutyric acid receptor-associated protein isoform X1 [K08341]
ATG4C (114057171): cysteine protease ATG4C isoform X1 [K08342; EC 3.4.22.-]
ATG4A (114064669): cysteine protease ATG4A [K08342; EC 3.4.22.-]
ATG4B (114069391): cysteine protease ATG4B [K08342; EC 3.4.22.-]
ATG3 (114064571): ubiquitin-like-conjugating enzyme ATG3 [K08343]
STX7 (114064428): syntaxin-7 isoform X1 [K08488]
STX17 (114058934): syntaxin-17 [K08491]
SNAP29 (114061486): synaptosomal-associated protein 29 [K08509]
114072448: vesicle-associated membrane protein 8-like [K08512]
YKT6 (114071693): synaptobrevin homolog YKT6 [K08516]
UBC (114061234): ubiquitin B/C [K08770]
DAPK1 (114056007): death-associated protein kinase [K08803; EC 2.7.11.1]
DAPK3 (114070936): death-associated protein kinase [K08803; EC 2.7.11.1]
DAPK2 (114071781): death-associated protein kinase [K08803; EC 2.7.11.1]
ERN2 (114061444): serine/threonine-protein kinase/endoribonuclease IRE1 [K08852; EC 2.7.11.1, 3.1.26.-]
ERN1 (114065999): serine/threonine-protein kinase/endoribonuclease IRE1 [K08852; EC 2.7.11.1, 3.1.26.-]
EIF2AK3 (114067210): eukaryotic translation initiation factor 2-alpha kinase 3 [K08860; EC 2.7.11.1]
MAP1LC3C (114059166): microtubule-associated proteins 1A\/1B light chain 3C [K10435]
MAP1LC3B (114060731): microtubule-associated proteins 1A\/1B light chain 3B isoform X1 [K10435]
MAP1LC3A (114070957): microtubule-associated proteins 1A\/1B light chain 3A [K10435]
BIRC6 (114065177): baculoviral IAP repeat-containing protein 6 (apollon) [K10586; EC 2.3.2.23]
HMGB1 (114057840): high mobility group protein B1 [K10802]
SH3GLB1 (114057076): endophilin-B1 isoform X1 [K11248]
TANK (114054869): TRAF family member-associated NF-kappa-B activator [K12650]
SQSTM1 (114063188): sequestosome-1 isoform X1 [K14381]
BNIP3 (114066116): BCL2/adenovirus E1B 19 kDa protein-interacting protein 3 isoform X1 [K15464]
114068880: BCL2/adenovirus E1B 19 kDa protein-interacting protein 3-like isoform X1 [K15464]
IRS1 (114068746): insulin receptor substrate 1 [K16172]
114067335: Ras-related GTP-binding protein A/B [K16185]
RRAGC (114058877): Ras-related GTP-binding protein C/D [K16186]
RRAGD (114063759): Ras-related GTP-binding protein C/D [K16186]
EIF2AK4 (114063737): eukaryotic translation initiation factor 2-alpha kinase 4 [K16196; EC 2.7.11.1]
RB1CC1 (114065478): RB1-inducible coiled-coil protein 1 isoform X1 [K17589]
ZFYVE1 (114055473): zinc finger FYVE domain-containing protein 1 [K17603]
IGBP1 (114065172): immunoglobulin-binding protein 1 isoform X1 [K17606]
ATG10 (114056142): ubiquitin-like-conjugating enzyme ATG10 [K17888]
ATG14 (114069882): beclin 1-associated autophagy-related key regulator [K17889]
ATG16L1 (114054840): autophagy-related protein 16-1 isoform X1 [K17890]
ATG2B (114056925): autophagy-related protein 2 homolog B isoform X1 [K17906]
ATG9A (114055088): autophagy-related protein 9A isoform X1 [K17907]
ATG9B (114068012): autophagy-related protein 9B isoform X1 [K17907]
WIPI2 (114060164): WD repeat domain phosphoinositide-interacting protein 2 isoform X1 [K17908]
WIPI1 (114060696): WD repeat domain phosphoinositide-interacting protein 1 [K17908]
AMBRA1 (114059061): activating molecule in BECN1-regulated autophagy protein 1 isoform X1 [K17985]
NBR1 (114063650): next to BRCA1 gene 1 protein isoform X1 [K17987]
PRKCQ (114067845): novel protein kinase C theta type [K18052; EC 2.7.11.13]
MTMR4 (114063776): myotubularin-related protein 4 isoform X1 [K18082; EC 3.1.3.48, 3.1.3.64, 3.1.3.95]
MTMR14 (114056773): myotubularin-related protein 14 [K18086; EC 3.1.3.64, 3.1.3.95]
RUBCN (114057571): run domain Beclin-1-interacting and cysteine-rich domain-containing protein isoform X1 [K19330]
ATG101 (114070449): autophagy-related protein 101 [K19730]
OPTN (114066621): optineurin isoform X1 [K19946]
VPS11 (114056323): vacuolar protein sorting-associated protein 11 homolog isoform X1 [K20179]
114070477: vacuolar protein sorting-associated protein 16 homolog [K20180]
VPS16 (114073650): vacuolar protein sorting-associated protein 16 homolog [K20180]
VPS18 (114059315): vacuolar protein sorting-associated protein 18 homolog [K20181]
VPS33A (114054986): vacuolar protein sorting-associated protein 33A isoform X1 [K20182]
VPS39 (114056483): vam6\/Vps39-like protein isoform X1 [K20183]
VPS41 (114066139): vacuolar protein sorting-associated protein 41 homolog isoform X1 [K20184]
114056414: DEP domain-containing mTOR-interacting protein-like [K20402]
DEPTOR (114057984): DEP domain-containing mTOR-interacting protein [K20402]
114056068: transcription factor SPT20 homolog [K21245]
SUPT20H (114061877): transcription factor SPT20 homolog [K21245]
NRBF2 (114063893): nuclear receptor-binding factor 2 isoform X1 [K21246]
TP53INP2 (114059718): tumor protein p53-inducible nuclear protein 2 [K21247]
VMP1 (114067709): vacuole membrane protein 1 [K21248]
UVRAG (114059608): UV radiation resistance-associated gene protein [K21249]
TAX1BP1 (114063936): tax1-binding protein 1 isoform X1 [K21347]
CALCOCO2 (114069425): calcium-binding and coiled-coil domain-containing protein 2 isoform X1 [K21348]
ULK1 (114066581): serine\/threonine-protein kinase ULK1 isoform X1 [K21357; EC 2.7.11.1]
WDFY3 (114057765): WD repeat and FYVE domain-containing protein 3 isoform X1 [K22262]
WDR45B (114058572): WD repeat domain phosphoinositide-interacting protein 3 [K22991]
PLEKHM1 (114071685): pleckstrin homology domain-containing family M member 1 [K23282]
C9orf72 (114056117): guanine nucleotide exchange C9orf72 homolog [K23609]
WDR41 (114056995): WD repeat-containing protein 41 isoform X1 [K23610]
SMCR8 (114065957): guanine nucleotide exchange protein SMCR8 [K23611]
EPG5 (114058438): ectopic P granules protein 5 homolog [K23883]
GORASP1 (114069654): Golgi reassembly-stacking protein [K26797]
GORASP2 (114073773): Golgi reassembly-stacking protein [K26797]
